L-tryptophan biosynthesis in Marinobacter oulmenensis

Class: Amino-acid biosynthesis. Proteins placed by automatic annotation (unreviewed entries).

Sub-pathway: L-tryptophan from chorismate
Step 1 of 5: anthranilate synthase (EC 4.1.3.27). Genes: trpE (HNR38_000239, A0A840UAS8)
  chorismate + L-glutamine = anthranilate + pyruvate + L-glutamate + H(+) [RHEA:21732]
Step 2 of 5: anthranilate phosphoribosyltransferase (EC 2.4.2.18). Genes: trpD (HNR38_000220, A0A840U4C5)
  N-(5-phospho-beta-D-ribosyl)anthranilate + diphosphate = 5-phospho-alpha-D-ribose 1-diphosphate + anthranilate [RHEA:11768]
Step 3 of 5: phosphoribosylanthranilate isomerase (EC 5.3.1.24). Genes: trpF (HNR38_001115, A0A840U8T8)
  N-(5-phospho-beta-D-ribosyl)anthranilate = 1-(2-carboxyphenylamino)-1-deoxy-D-ribulose 5-phosphate [RHEA:21540]
Step 4 of 5: indole-3-glycerol-phosphate synthase (EC 4.1.1.48). Genes: trpC (HNR38_000219, A0A840UAQ5)
  1-(2-carboxyphenylamino)-1-deoxy-D-ribulose 5-phosphate + H(+) = (1S,2R)-1-C-(indol-3-yl)glycerol 3-phosphate + CO2 + H2O [RHEA:23476]
Step 5 of 5: tryptophan synthase (EC 4.2.1.20). Genes: trpB (HNR38_001114, A0A840U6S0), trpB (HNR38_000569, A0A840UBN8), trpA (HNR38_001113, A0A840UD51)
  (1S,2R)-1-C-(indol-3-yl)glycerol 3-phosphate + L-serine = D-glyceraldehyde 3-phosphate + L-tryptophan + H2O [RHEA:10532]
